# Two-component system - Bacillus rugosus
KEGG pathway bry02020
Organism: Bacillus rugosus (Prokaryotes > Bacteria > Bacilli > Bacillus)
Derived from the reference map by orthology, which does not show that the pathway is active here.
Class: Environmental Information Processing > Signal transduction

Interactions and regulation (reference wiring, genes placed by orthology)
  Orthophosphate is linked to phoR (relation type not given).
  phoR activates phoP by phosphorylation.
  phoP induces expression of phoB/phoA/M0696_03790 [ALP] and phoD.
  cssS activates cssR by phosphorylation.
  cssR induces expression of htrA/M0696_16620 [degP].
  degS activates degU by phosphorylation.
  comA induces expression of comS.
  Bacitracin/Ramoplanin A2/Vancomycin is linked to liaS (relation type not given).
  liaS activates liaR by phosphorylation.
  liaR induces expression of liaI, M0696_16690 [liaH], M0696_16685 [liaG], liaS and liaR.
  desK/M0696_17170 [desK] activates desR/yvfU by phosphorylation.
  desR/yvfU induces expression of desE/M0696_02805 [FAD6].
  Oxygen is linked to resE (relation type not given).
  resE activates resD by phosphorylation.
  resD induces expression of ctaA.
  walK activates walR by phosphorylation.
  walR induces expression of sacB.
  M0696_02995 [ydfH] activates ydfI by phosphorylation.
  ydfI induces expression of M0696_03005 [ydfJ].
  Bacitracin is linked to M0696_15155 [bceS] (relation type not given).
  M0696_15155 [bceS] activates bceR by phosphorylation.
  bceR induces expression of bceA and M0696_15145 [bceB].
  M0696_20200 [yxdK] activates M0696_20205 [yxdJ] by phosphorylation.
  M0696_20205 [yxdJ] induces expression of M0696_20195 [yxdL] and M0696_20190 [yxdM].
  The complex of cheA + tlpC group (tlpC, mcpC, tlpB, mcpA, tlpA, mcpB, M0696_17000 [mcp]) + cheW activates cheY/M0696_09700 [cheY], cheB and cheV by phosphorylation.
  cheB inhibits tlpC group by demethylation.
  cheR activates tlpC group by methylation.
  ykoH activates ykoG by phosphorylation.
  kinB activates spo0F by phosphorylation.
  spo0F activates spo0B by phosphorylation.
  spo0B activates spo0A by phosphorylation.
  kinA activates spo0F by phosphorylation.
  kinC activates spo0A and spo0F by phosphorylation.
  kinD activates spo0F and spo0A by phosphorylation.
  kinE activates spo0F and spo0A by phosphorylation.
  Magnesium cation/Citrate is linked to M0696_04305 [citS] (relation type not given).
  M0696_04305 [citS] activates M0696_04310 [citT] by phosphorylation.
  M0696_04310 [citT] induces expression of citM.
  Succinate/Fumarate is linked to dctS (relation type not given).
  dctS activates dctR by phosphorylation.
  dctR induces expression of dctP.
  (S)-Malate is linked to maeL (relation type not given).
  maeL activates maeM.
  maeM induces expression of maeB group (maeB, malS, M0696_11645 [ME2], M0696_14905 [ME2]) and maeN/cimH.
  lytS activates lytT by phosphorylation.
  lytT induces expression of lrgA and lrgB.
  L-Glutamine is linked to glnK (relation type not given).
  glnK activates glnL by phosphorylation.
  glnL induces expression of glsA/M0696_01435 [glsA] and M0696_01430 [glnT].
  yesM activates yesN by phosphorylation.
  flgM inhibits sigD.

Genes
  phoR (M0696_14575): sensory box histidine kinase PhoR [K07636; EC 2.7.13.3]
  phoP (M0696_14580): two-component system response regulator PhoP [K07658]
  phoB (M0696_03220): alkaline phosphatase PhoB [K01077; EC 3.1.3.1]
  M0696_03790: alkaline phosphatase [K01077; EC 3.1.3.1]
  phoA (M0696_05315): alkaline phosphatase PhoA [K01077; EC 3.1.3.1]
  phoD (M0696_01545): alkaline phosphatase PhoD [K01113; EC 3.1.3.1]
  M0696_12405: phosphate ABC transporter substrate-binding protein [K02040]
  cssS (M0696_16630): secretion stress-responsive two-component system sensor histidine kinase CssS [K07650; EC 2.7.13.3]
  cssR (M0696_16625): secretion stress-responsive two-component system response regulator CssR [K07770]
  htrA (M0696_07070): serine protease HtrA [K04771; EC 3.4.21.107]
  M0696_16620: trypsin-like peptidase domain-containing protein [K04771; EC 3.4.21.107]
  hag (M0696_17900): flagellin Hag [K02406]
  sigD (M0696_08920): RNA polymerase sigma-28 factor SigD [K02405]
  motA (M0696_07485): flagellar motor stator protein MotA [K02556]
  motP (M0696_14830): flagellar motor protein MotP [K02556]
  resE (M0696_11420): sensor histidine kinase ResE [K07651; EC 2.7.13.3]
  resD (M0696_11425): DNA-binding response regulator ResD [K07775]
  ctaA (M0696_08110): heme A synthase CtaA [K02259; EC 1.17.99.9]
  walK (M0696_20590): cell wall metabolism sensor histidine kinase WalK [K07652; EC 2.7.13.3]
  walR (M0696_20595): cell wall metabolism DNA-binding response regulator WalR [K07668]
  sacB (M0696_17360): levansucrase [K00692; EC 2.4.1.10]
  dnaA (M0696_00005): chromosomal replication initiator protein DnaA [K02313]
  M0696_15155: HAMP domain-containing histidine kinase [K11629; EC 2.7.13.3]
  bceR (M0696_15160): two-component response regulator BceR [K11630]
  bceA (M0696_15150): bacitracin ABC transporter ATP-binding protein BceA [K11631]
  M0696_15145: FtsX-like permease family protein [K11632]
  dltA (M0696_19555): D-alanine--poly(phosphoribitol) ligase subunit DltA [K03367; EC 6.1.1.13]
  dltB (M0696_19560): D-alanyl-lipoteichoic acid biosynthesis protein DltB [K03739]
  dltC (M0696_19565): D-alanine--poly(phosphoribitol) ligase subunit DltC [K14188; EC 6.1.1.13]
  dltD (M0696_19570): D-alanyl-lipoteichoic acid biosynthesis protein DltD [K03740]
  mprF (M0696_04725): bifunctional lysylphosphatidylglycerol flippase/synthetase MprF [K14205; EC 2.3.2.3]
  M0696_20200: sensor histidine kinase [K11633; EC 2.7.13.3]
  M0696_20205: response regulator transcription factor [K11634]
  M0696_20195: ABC transporter ATP-binding protein [K11635]
  M0696_20190: ABC transporter permease [K11636]
  ldcB (M0696_10550): LD-carboxypeptidase LdcB [K07260; EC 3.4.17.14]
  ykoH (M0696_07260): two-component system sensor histidine kinase YkoH [K18940; EC 2.7.13.3]
  ykoG (M0696_07255): two-component system response regulator YkoG [K18941]
  kinA (M0696_07665): sporulation kinase KinA [K02491; EC 2.7.13.3]
  kinB (M0696_15835): sporulation sensor histidine kinase KinB [K07697; EC 2.7.13.3]
  M0696_15840: kinase-associated lipoprotein B [K06347]
  kinC (M0696_07910): two-component sensor histidine kinase KinC [K07698; EC 2.7.13.3]
  kinD (M0696_07470): sporulation kinase KinD [K13532; EC 2.7.13.3]
  kinE (M0696_07400): sporulation two-component system sensor histidine kinase KinE [K13533; EC 2.7.13.3]
  spo0F (M0696_18880): sporulation initiation phosphotransferase Spo0F [K02490]
  spo0B (M0696_13945): sporulation initiation phosphotransferase Sop0B [K06375; EC 2.7.-.-]
  spo0A (M0696_12010): sporulation transcription factor Spo0A [K07699]
  M0696_04305: sensor histidine kinase [K11637; EC 2.7.13.3]
  M0696_04310: response regulator [K11638]
  citM (M0696_04320): citrate transporter CitM [K11639]
  dctS (M0696_02530): two-component system sensor histidine kinase DctS [K11691; EC 2.7.13.3]
  dctR (M0696_02535): two-component system response regulator DctR [K11692]
  maeL (M0696_15875): two-component system sensor histidine kinase MaeL [K11614; EC 2.7.13.3]
  maeM (M0696_15880): two-component system response regulator MaeM [K11615]
  M0696_11645: NAD(P)-binding domain-containing protein [K00027; EC 1.1.1.38]
  maeB (M0696_14635): NADP-dependent malic enzyme [K00027; EC 1.1.1.38]
  M0696_14905: NAD-dependent malic enzyme [K00027; EC 1.1.1.38]
  malS (M0696_18835): oxaloacetate-decarboxylating malate dehydrogenase [K00027; EC 1.1.1.38]
  maeN (M0696_15905): sodium/malate symporter MaeN [K11616]
  cimH (M0696_19750): citrate/malate transporter CimH [K11616]
  lytS (M0696_14490): two-component system sensor histidine kinase LytS [K07704; EC 2.7.13.3]
  lytT (M0696_14485): two-component system response regulator LytT [K07705]
  lrgA (M0696_14480): antiholin-like murein hydrolase modulator LrgA [K05338]
  lrgB (M0696_14475): antiholin-like protein LrgB [K05339]
  M0696_18960: nitrate reductase subunit alpha [K00370; EC 1.7.5.1, 1.7.99.-]
  narH (M0696_18955): nitrate reductase subunit beta [K00371; EC 1.7.5.1, 1.7.99.-]
  narI (M0696_18945): respiratory nitrate reductase subunit gamma [K00374; EC 1.7.5.1, 1.7.99.-]
  narJ (M0696_18950): nitrate reductase molybdenum cofactor assembly chaperone [K00373]
  csrA (M0696_17905): carbon storage regulator CsrA [K03563]
  comX (M0696_15965): competence pheromone ComX [K02253]
  comA (M0696_15955): two-component system response regulator ComA [K07691]
  comS (M0696_02020): competence protein ComS [K02252]
  degS (M0696_17970): two-component sensor histidine kinase DegS [K07777; EC 2.7.13.3]
  degU (M0696_17965): two-component system response regulator DegU [K07692]
  desK (M0696_10330): two-component sensor histidine kinase DesK [K07778; EC 2.7.13.3]
  M0696_17170: sensor histidine kinase [K07778; EC 2.7.13.3]
  desR (M0696_10335): two-component system response regulator DesR [K07693]
  yvfU (M0696_17165): two-component system response regulator YvfU [K07693]
  M0696_02805: fatty acid desaturase [K10255; EC 1.14.19.23, 1.14.19.45]
  desE (M0696_10325): fatty acid desaturase DesE [K10255; EC 1.14.19.23, 1.14.19.45]
  liaS (M0696_16675): two-component system sensor histidine kinase LiaS [K11617; EC 2.7.13.3]
  liaR (M0696_16670): two-component system response regulator LiaR [K11618]
  liaI (M0696_16695): cell envelope stress-induced membrane anchor protein LiaI [K11619]
  M0696_16690: PspA/IM30 family protein [K11620]
  M0696_16685: DUF4097 domain-containing protein [K11621]
  liaF (M0696_16680): LiaRS two-component regulatory system accessory protein LiaF [K11622]
  M0696_02995: sensor histidine kinase [K11623; EC 2.7.13.3]
  ydfI (M0696_03000): two-component system response regulator YdfI [K11624]
  M0696_03005: MMPL family transporter [K11625]
  M0696_18540: P-II family nitrogen regulator [K04751]
  glnA (M0696_09415): type I glutamate--ammonia ligase [K01915; EC 6.3.1.2]
  M0696_10620: CoA transferase subunit A [K01034; EC 2.8.3.8, 2.8.3.9]
  M0696_10615: 3-oxoacid CoA-transferase subunit B [K01035; EC 2.8.3.8, 2.8.3.9]
  M0696_05800: acetyl-CoA C-acyltransferase [K00626; EC 2.3.1.9]
  M0696_11985: acetyl-CoA C-acetyltransferase [K00626; EC 2.3.1.9]
  dctP (M0696_02540): C4-dicarboxylate transporter DctP [K11103]
  rpoN (M0696_17235): RNA polymerase factor sigma-54 [K03092]
  cheR (M0696_11220): protein-glutamate O-methyltransferase CheR [K00575; EC 2.1.1.80]
  tlpC (M0696_01990): methyl-accepting chemotaxis protein TlpC [K03406]
  mcpC (M0696_07640): methyl-accepting chemotaxis protein McpC [K03406]
  M0696_17000: methyl-accepting chemotaxis protein [K03406]
  tlpB (M0696_15705): methyl-accepting chemotaxis protein TlpB [K03406]
  mcpA (M0696_15710): methyl-accepting chemotaxis protein [K03406]
  tlpA (M0696_15715): methyl-accepting chemotaxis protein TlpA [K03406]
  mcpB (M0696_15720): methyl-accepting chemotaxis protein McpB [K03406]
  cheW (M0696_08905): chemotaxis protein CheW [K03408]
  cheA (M0696_08900): chemotaxis protein CheA [K03407; EC 2.7.13.3]
  M0696_09700: response regulator [K03413]
  cheY (M0696_08850): chemotaxis protein CheY [K03413]
  cheB (M0696_08895): protein-glutamate O-methylesterase CheB [K03412; EC 3.1.1.61, 3.5.1.44]
  cheV (M0696_07680): chemotaxis protein CheV [K03415]
  glnK (M0696_01440): two-component system sensor histidine kinase GlnK [K07717; EC 2.7.13.3]
  glnL (M0696_01445): glutamine utilization two-component system response regulator GlnL [K07719]
  M0696_01435: glutaminase [K01425; EC 3.5.1.2]
  glsA (M0696_08090): glutaminase A [K01425; EC 3.5.1.2]
  M0696_01430: alanine:cation symporter family protein [K11626]
  yesM (M0696_04010): two-component system sensor histidine kinase YesM [K07718; EC 2.7.13.3]
  yesN (M0696_04015): two-component system response regulator YesN [K07720]
  M0696_15320: cytochrome ubiquinol oxidase subunit I [K00425; EC 7.1.1.7]
  cydA (M0696_19745): cytochrome ubiquinol oxidase subunit I [K00425; EC 7.1.1.7]
  M0696_15325: cytochrome d ubiquinol oxidase subunit II [K00426; EC 7.1.1.7]
  cydB (M0696_19740): cytochrome d ubiquinol oxidase subunit II [K00426; EC 7.1.1.7]
  yfkJ (M0696_04450): protein-tyrosine-phosphatase [K25307; EC 3.1.3.48]
  wecB (M0696_18055): UDP-N-acetylglucosamine 2-epimerase (non-hydrolyzing) [K01791; EC 5.1.3.14]
  M0696_09800: cellulase family glycosylhydrolase [K01179; EC 3.2.1.4]
  flgM (M0696_17935): flagellar biosynthesis anti-sigma factor FlgM [K02398]
